# Tryptophan metabolism - Stenotrophomonas acidaminiphila
KEGG pathway sacz00380
Organism: Stenotrophomonas acidaminiphila (Prokaryotes > Bacteria > other Gammaproteobacteria > Stenotrophomonas)
Genes are placed on KEGG's reference pathway by orthology. The organism may not use every step.
Class: Metabolism > Amino acid metabolism

Tryptophan metabolism, tryptophan => kynurenine => 2-aminomuconate (module M00038, partly present):
1. L-Tryptophan => L-Formylkynurenine. L-Tryptophan + Oxygen <=> L-Formylkynurenine (R00678, EC 1.13.11.11). Catalysed by tryptophan 2,3-dioxygenase: kynA (AOT14_32810).
2. L-Formylkynurenine => L-Kynurenine. Reaction R01959. No gene is listed for this step.
3. L-Kynurenine => 3-Hydroxy-L-kynurenine. L-Kynurenine + Oxygen + NADPH + H+ <=> 3-Hydroxy-L-kynurenine + NADP+ + H2O (R01960, EC 1.14.13.9). Catalysed by kynurenine 3-monooxygenase: qbsG (AOT14_22800).
4. 3-Hydroxy-L-kynurenine => 3-Hydroxyanthranilate. 3-Hydroxy-L-kynurenine + H2O <=> 3-Hydroxyanthranilate + L-Alanine (R02668, EC 3.7.1.3). Catalysed by kynureninase: kynU (AOT14_22790).
5. 3-Hydroxyanthranilate => 2-Amino-3-carboxymuconate semialdehyde. 3-Hydroxyanthranilate + Oxygen <=> 2-Amino-3-carboxymuconate semialdehyde (R02665, EC 1.13.11.6). Catalysed by 3-hydroxyanthranilate 3,4-dioxygenase: nbaC (AOT14_22780).
6. 2-Amino-3-carboxymuconate semialdehyde => 2-Aminomuconate semialdehyde. Reaction R04323. No gene is listed for this step.
7. 2-Aminomuconate semialdehyde => 2-Aminomuconate. Reaction R03889. No gene is listed for this step.

Further reactions:
3-Hydroxyanthranilate => Cinnavalininate. 2 3-Hydroxyanthranilate + 4 Oxygen <=> Cinnavalininate + 2 Superoxide + 2 Hydrogen peroxide + 2 H+ (R02670, EC 1.11.1.6). Catalysed by catalase: katA_1 (AOT14_12610), katE (AOT14_17770), katA_2 (AOT14_33300).
(Indol-3-yl)acetamide => Indole-3-acetate. (Indol-3-yl)acetamide + H2O <=> Indole-3-acetate + Ammonia (R03096, EC 3.5.1.4). Catalysed by amidase: AOT14_08850.
L-Formylkynurenine => Formylanthranilate. L-Formylkynurenine + H2O <=> Formylanthranilate + L-Alanine (R03936, EC 3.7.1.3). Catalysed by kynureninase: kynU.
L-Kynurenine => Anthranilate. L-Kynurenine + H2O <=> Anthranilate + L-Alanine (R00987, EC 3.7.1.3). Catalysed by kynureninase: kynU.
2-Oxoadipate => Glutaryl-CoA. 2-Oxoadipate + CoA + NAD+ <=> Glutaryl-CoA + CO2 + NADH + H+ (R01933, EC 1.2.1.-). Catalysed by dihydrolipoyl dehydrogenase: lpdA (AOT14_03040), odhL (AOT14_23300); 2-oxoglutarate dehydrogenase E2 component (dihydrolipoamide succinyltransferase): sucB (AOT14_23290).
Glutaryl-CoA => Crotonoyl-CoA. Glutaryl-CoA + Electron-transferring flavoprotein <=> Crotonoyl-CoA + Reduced electron-transferring flavoprotein + CO2 (R02488, EC 1.3.8.6). Catalysed by glutaryl-CoA dehydrogenase: gcdH (AOT14_35220).
Crotonoyl-CoA => (S)-3-Hydroxybutanoyl-CoA. (S)-3-Hydroxybutanoyl-CoA <=> Crotonoyl-CoA + H2O (R03026, EC 4.2.1.17). Catalysed by 3-hydroxyacyl-CoA dehydrogenase / enoyl-CoA hydratase / 3-hydroxybutyryl-CoA epimerase: AOT14_12840.
(S)-3-Hydroxybutanoyl-CoA => Acetoacetyl-CoA. (S)-3-Hydroxybutanoyl-CoA + NAD+ <=> Acetoacetyl-CoA + NADH + H+ (R01975, EC 1.1.1.35). Catalysed by 3-hydroxyacyl-CoA dehydrogenase: AOT14_01810; 3-hydroxyacyl-CoA dehydrogenase / enoyl-CoA hydratase / 3-hydroxybutyryl-CoA epimerase: AOT14_12840.
Acetoacetyl-CoA => Acetyl-CoA. 2 Acetyl-CoA <=> CoA + Acetoacetyl-CoA (R00238, EC 2.3.1.9). Catalysed by acetyl-CoA C-acetyltransferase: fadI_1 (AOT14_04110), fadI_2 (AOT14_05220), AOT14_13150.
